Organism: Salipiger abyssi JLT2014, genome GCF_001975705.1 (Alphaproteobacteria); 21 of 21 orthologous groups of one pathway present.

- RpsA, Ribosomal protein S1 (COG0539): Ga0080574_RS23950 (WP_076705551.1, 558 aa)
- RpsB, Ribosomal protein S2 (COG0052): Ga0080574_RS21965 (WP_076704620.1, 255 aa)
- RpsC, Ribosomal protein S3 (COG0092): Ga0080574_RS07795 (WP_076696745.1, 236 aa)
- RpsD, Ribosomal protein S4 or related protein (COG0522): Ga0080574_RS13900 (WP_076700244.1, 206 aa)
- RpsE, Ribosomal protein S5 (COG0098): Ga0080574_RS07725 (WP_076696718.1, 192 aa)
- RpsF, Ribosomal protein S6 (COG0360): Ga0080574_RS21115 (WP_076704122.1, 118 aa)
- RpsG, Ribosomal protein S7 (COG0049): Ga0080574_RS07850 (WP_076696763.1, 156 aa)
- RpsH, Ribosomal protein S8 (COG0096): Ga0080574_RS07740 (WP_076696724.1, 130 aa)
- RpsI, Ribosomal protein S9 (COG0103): Ga0080574_RS22275 (WP_076704786.1, 162 aa)
- RpsJ, Ribosomal protein S10 (COG0051): Ga0080574_RS07835 (WP_007792792.1, 102 aa)
- RpsK, Ribosomal protein S11 (COG0100): Ga0080574_RS07645 (WP_076696689.1, 130 aa)
- RpsL, Ribosomal protein S12 (COG0048): Ga0080574_RS07855 (WP_009828243.1, 123 aa)
- RpsM, Ribosomal protein S13 (COG0099): Ga0080574_RS07640 (WP_076696687.1, 122 aa)
- RpsN, Ribosomal protein S14 (COG0199): Ga0080574_RS07745 (WP_076696726.1, 101 aa)
- RpsO, Ribosomal protein S15P/S13E (COG0184): Ga0080574_RS15625 (WP_076701546.1, 89 aa)
- RpsP, Ribosomal protein S16 (COG0228): Ga0080574_RS13475 (WP_076700016.1, 129 aa)
- RpsQ, Ribosomal protein S17 (COG0186): Ga0080574_RS07765 (WP_008885289.1, 76 aa)
- RpsR, Ribosomal protein S18 (COG0238): Ga0080574_RS21110 (WP_007800837.1, 75 aa)
- RpsS, Ribosomal protein S19 (COG0185): Ga0080574_RS07805 (WP_076696747.1, 92 aa)
- RpsT, Ribosomal protein S20 (COG0268): Ga0080574_RS11880 (WP_076699239.1, 87 aa)
- RpsU, Ribosomal protein S21 (COG0828): Ga0080574_RS09205 (WP_007818122.1, 68 aa)

Pathway or system: Ribosome 30S subunit.
